Translation factors in Fulvivirga lutea S481

Genome GCF_017068455.1 (Bacteroidota); 13 of 21 orthologous groups present.

- SUI1, Translation initiation factor 1 (eIF-1/SUI1) (COG0023): JR347_RS10070 (WP_205720479.1, 116 aa)
- TufA, Translation elongation factor EF-Tu, a GTPase (COG0050): JR347_RS00045 (WP_205722027.1, 395 aa)
- Pth, Peptidyl-tRNA hydrolase (COG0193; EC 3.1.1.29): JR347_RS15400 (WP_205721477.1, 186 aa)
  an N-acyl-L-alpha-aminoacyl-tRNA + H2O = an N-acyl-L-amino acid + a tRNA + H(+)
- PrfA, Protein chain release factor RF1 (COG0216): JR347_RS02800 (WP_205722535.1, 356 aa)
- Efp, Translation elongation factor P (EF-P)/translation initiation factor 5A (eIF-5A) (COG0231): JR347_RS15545 (WP_205721504.1, 188 aa)
- Tsf, Translation elongation factor EF-Ts (COG0264): JR347_RS08040 (WP_205723535.1, 276 aa)
- InfC, Translation initiation factor IF-3 (COG0290): JR347_RS13750 (WP_205723918.1, 186 aa)
- InfA, Translation initiation factor IF-1 (COG0361): JR347_RS01405 (WP_205722281.1, 72 aa)
- FusA, Translation elongation factor EF-G, a GTPase (COG0480): JR347_RS18305 (WP_205722015.1, 702 aa)
- InfB, Translation initiation factor IF-2, a GTPase (COG0532): JR347_RS02005 (WP_205722392.1, 900 aa)
- PrfB, Protein chain release factor PrfB (COG1186): JR347_RS01050 (WP_205722215.1, 364 aa)
- eRF1, Peptide chain release factor 1 (eRF1) (COG1503): JR347_RS09715 (WP_205720410.1, 384 aa)
- PrfC, Peptide chain release factor RF-3 (COG4108): JR347_RS00305 (WP_205722075.1, 526 aa)
Not found in this genome: SUI2 (COG1093), GCD2 (COG1184), GCD7 (COG1601), TIF6 (COG1976), EFB1 (COG2092), SelB (COG3276), TEF1 (COG5256), GCD11 (COG5257)
